Organism: Arabidopsis thaliana
Source: MapMan bin assignment (MapMan store resource 532)

Genes assigned to this bin (2):
- AT1G15280 (CASC3/Barentsz eIF4AIII binding protein)
- AT1G80000 (CASC3/Barentsz eIF4AIII binding protein)

MapMan bin: RNA processing > RNA homeostasis > Exon Junction complex (EJC) > core components > component CASC3
Identifier: 16.4.5.1.4
Parent bin: RNA processing > RNA homeostasis > Exon Junction complex (EJC) > core components
